# Selenocompound metabolism - Clostridium bornimense
KEGG pathway clt00450
Organism: Clostridium bornimense (Prokaryotes > Bacteria > Clostridia > Clostridium)
Genes are placed on KEGG's reference pathway by orthology. The organism may not use every step.
Class: Metabolism > Metabolism of other amino acids

## Reactions
- Selenate => Adenylyl selenate. ATP + Selenate <=> Diphosphate + Adenylyl selenate (R04929, EC 2.7.7.4). Catalysed by sulfate adenylyltransferase subunit 1: cysN (CM240_2794); sulfate adenylyltransferase subunit 2: cysD (CM240_2793).
- L-Selenocystathionine => Selenohomocysteine. L-Selenocystathionine + H2O <=> Selenohomocysteine + Ammonia + Pyruvate (R04941, EC 4.4.1.13). Catalysed by cysteine-S-conjugate beta-lyase: CM240_0301.
- Selenohomocysteine => L-Selenomethionine. Selenohomocysteine + 5-Methyltetrahydropteroyltri-L-glutamate <=> L-Selenomethionine + Tetrahydropteroyltri-L-glutamate (R09365, EC 2.1.1.13, 2.1.1.14). Catalysed by 5-methyltetrahydrofolate--homocysteine methyltransferase: metH (CM240_2624); 5-methyltetrahydropteroyltriglutamate--homocysteine methyltransferase: metE (CM240_2864); methionine synthase / methylenetetrahydrofolate reductase (NADH): CM240_2127.
- L-Selenomethionine => Selenomethionyl-tRNA(Met). ATP + L-Selenomethionine + tRNA(Met) <=> AMP + Diphosphate + Selenomethionyl-tRNA(Met) (R04773, EC 6.1.1.10). Catalysed by methionyl-tRNA synthetase: metG (CM240_0342).
- Selenite => Hydrogen selenide. Hydrogen selenide + 3 NADP+ + 3 H2O <=> Selenite + 3 NADPH + 5 H+ (R03596, EC 1.8.1.9). Catalysed by thioredoxin reductase (NADPH): CM240_0202, CM240_0721, CM240_1290.
- Methylselenic acid => Methaneselenol. 2 NADPH + 2 H+ + Methylselenic acid <=> 2 NADP+ + 2 H2O + Methaneselenol (R09372, EC 1.8.1.9). Catalysed by thioredoxin reductase (NADPH): CM240_0202, CM240_0721, CM240_1290.
